A KEGG organism pathway
Organism: Rhinopithecus bieti (black snub-nosed monkey) (Eukaryotes > Animals > Mammals > Primates)
Projected from a reference pathway through KEGG orthologs, so not all of it need apply to this organism.

[Genes]
108520227: heat shock 70 kDa protein 1 [K03283]
108520228: heat shock 70 kDa protein 1-like [K03283]
108528791: heat shock cognate 71 kDa protein [K03283]
HSPA8 (108531954): LOW QUALITY PROTEIN: heat shock cognate 71 kDa protein [K03283]
HSPA6 (108542584): LOW QUALITY PROTEIN: heat shock 70 kDa protein 6 [K03283]
SNW1 (108534969): SNW domain-containing protein 1 [K06063]
PPIE (108517064): peptidyl-prolyl cis-trans isomerase E isoform X1 [K09564; EC 5.2.1.8]
PPIH (108530375): peptidyl-prolyl cis-trans isomerase H isoform X1 [K09567; EC 5.2.1.8]
PRPF19 (108528779): pre-mRNA-processing factor 19 [K10599; EC 2.3.2.27]
SNRPB (108529984): small nuclear ribonucleoprotein B and B' [K11086]
SNRPD1 (108530559): small nuclear ribonucleoprotein D1 [K11087]
SNRPD3 (108540660): small nuclear ribonucleoprotein D3 [K11088]
SNRPA (108539038): U1 small nuclear ribonucleoprotein A [K11091]
SNRPA1 (108522925): U2 small nuclear ribonucleoprotein A' [K11092]
SNRNP70 (108535851): U1 small nuclear ribonucleoprotein 70kDa [K11093]
SNRPB2 (108544412): U2 small nuclear ribonucleoprotein B'' [K11094]
SNRPC (108516273): U1 small nuclear ribonucleoprotein C [K11095]
108537707: U1 small nuclear ribonucleoprotein C [K11095]
SNRPD2 (108531091): small nuclear ribonucleoprotein D2 [K11096]
108523260: small nuclear ribonucleoprotein E [K11097]
SNRPE (108535196): small nuclear ribonucleoprotein E [K11097]
SNRPF (108521797): small nuclear ribonucleoprotein F [K11098]
108530794: small nuclear ribonucleoprotein F [K11098]
SNRPG (108516354): small nuclear ribonucleoprotein G [K11099]
108533634: small nuclear ribonucleoprotein G [K11099]
SART1 (108518697): U4/U6.U5 tri-snRNP-associated protein 1 [K11984]
LSM2 (108520229): U6 snRNA-associated Sm-like protein LSm2 [K12621]
LSM3 (108544869): U6 snRNA-associated Sm-like protein LSm3 [K12622]
LSM4 (108534216): U6 snRNA-associated Sm-like protein LSm4 [K12623]
LSM6 (108535482): U6 snRNA-associated Sm-like protein LSm6 [K12625]
LSM7 (108531448): U6 snRNA-associated Sm-like protein LSm7 [K12626]
LSM8 (108526541): U6 snRNA-associated Sm-like protein LSm8 [K12627]
PRPF4 (108532159): U4/U6 small nuclear ribonucleoprotein PRP4 [K12662]
PPIL1 (108528341): peptidyl-prolyl cis-trans isomerase-like 1 [K12733; EC 5.2.1.8]
108513257: heterogeneous nuclear ribonucleoprotein A1-like [K12741]
HNRNPA1 (108514619): heterogeneous nuclear ribonucleoprotein A1 [K12741]
108521534: heterogeneous nuclear ribonucleoprotein A3-like [K12741]
108523002: heterogeneous nuclear ribonucleoprotein A1 [K12741]
HNRNPA3 (108527137): heterogeneous nuclear ribonucleoprotein A3 isoform X1 [K12741]
108532758: heterogeneous nuclear ribonucleoprotein A1-like [K12741]
108535575: heterogeneous nuclear ribonucleoprotein A1-like [K12741]
108536466: heterogeneous nuclear ribonucleoprotein A1-like [K12741]
108538097: heterogeneous nuclear ribonucleoprotein A1-like [K12741]
108539856: LOW QUALITY PROTEIN: heterogeneous nuclear ribonucleoprotein A3-like [K12741]
108541980: heterogeneous nuclear ribonucleoprotein A1-like [K12741]
DDX46 (108529523): probable ATP-dependent RNA helicase DDX46 [K12811; EC 5.6.2.7]
DDX39B (108520224): spliceosome RNA helicase DDX39B [K12812; EC 5.6.2.7]
DHX16 (108522557): putative pre-mRNA-splicing factor ATP-dependent RNA helicase DHX16 [K12813; EC 5.6.2.6]
DHX38 (108529170): pre-mRNA-splicing factor ATP-dependent RNA helicase PRP16 isoform X1 [K12815; EC 5.6.2.6]
CDC40 (108540545): pre-mRNA-processing factor 17 [K12816]
PRPF18 (108531232): pre-mRNA-splicing factor 18 [K12817]
DHX8 (108542702): LOW QUALITY PROTEIN: ATP-dependent RNA helicase DHX8 [K12818; EC 5.6.2.6]
SLU7 (108537930): pre-mRNA-processing factor SLU7 [K12819]
DHX15 (108525796): pre-mRNA-splicing factor ATP-dependent RNA helicase DHX15 [K12820; EC 5.6.2.6]
PRPF40A (108525007): pre-mRNA-processing factor 40 [K12821]
PRPF40B (108543930): pre-mRNA-processing factor 40 [K12821]
RBM25 (108536216): RNA-binding protein 25 [K12822]
DDX5 (108536250): probable ATP-dependent RNA helicase DDX5 [K12823; EC 5.6.2.7]
TCERG1 (108529769): transcription elongation regulator 1 [K12824]
SF3A1 (108517578): splicing factor 3A subunit 1 [K12825]
SF3A2 (108531439): splicing factor 3A subunit 2 [K12826]
SF3A3 (108542205): splicing factor 3A subunit 3 [K12827]
SF3B1 (108527831): LOW QUALITY PROTEIN: splicing factor 3B subunit 1 [K12828]
SF3B2 (108518647): splicing factor 3B subunit 2 [K12829]
SF3B3 (108527445): splicing factor 3B subunit 3 [K12830]
SF3B4 (108533284): splicing factor 3B subunit 4 [K12831]
SF3B5 (108528824): splicing factor 3B subunit 5 [K12832]
SF3B6 (108543036): pre-mRNA branch site protein p14 [K12833]
PHF5A (108528477): PHD finger-like domain-containing protein 5A [K12834]
108528629: PHD finger-like domain-containing protein 5A [K12834]
DDX42 (108536273): ATP-dependent RNA helicase DDX42 isoform X1 [K12835; EC 5.6.2.7]
U2AF1L4 (108512326): splicing factor U2AF 35 kDa subunit [K12836]
U2AF1 (108529601): splicing factor U2AF 35 kDa subunit [K12836]
U2AF2 (108542493): splicing factor U2AF 65 kDa subunit [K12837]
PUF60 (108536576): poly(U)-binding-splicing factor PUF60 [K12838]
SMNDC1 (108538858): survival of motor neuron-related-splicing factor 30 [K12839]
RBM17 (108529908): splicing factor 45 [K12840]
CHERP (108543275): calcium homeostasis endoplasmic reticulum protein [K12841]
U2SURP (108535882): U2-associated protein SR140 [K12842]
108527506: U4/U6 small nuclear ribonucleoprotein PRP3 [K12843]
PRPF3 (108533294): U4/U6 small nuclear ribonucleoprotein PRP3 [K12843]
PRPF31 (108529456): U4/U6 small nuclear ribonucleoprotein PRP31 [K12844]
SNRNP27 (108516337): U4/U6.U5 tri-snRNP-associated protein 3 [K12846]
USP39 (108518119): U4/U6.U5 tri-snRNP-associated protein 2 [K12847]
ZMAT2 (108541992): U4/U6.U5 tri-snRNP component SNU23 [K12848]
PRPF38A (108531240): pre-mRNA-splicing factor 38A [K12849]
PRPF38B (108518819): pre-mRNA-splicing factor 38B [K12850]
EFTUD2 (108532202): 116 kDa U5 small nuclear ribonucleoprotein component [K12852]
SNRNP200 (108520914): U5 small nuclear ribonucleoprotein 200 kDa helicase [K12854; EC 5.6.2.6]
PRPF6 (108535329): pre-mRNA-processing factor 6 [K12855]
PRPF8 (108525452): pre-mRNA-processing factor 8 [K12856]
SNRNP40 (108518577): Prp8 binding protein [K12857]
DDX23 (108543897): probable ATP-dependent RNA helicase DDX23 [K12858; EC 5.6.2.7]
TXNL4A (108530756): U5 snRNP protein, DIM1 family [K12859]
CDC5L (108533516): LOW QUALITY PROTEIN: cell division cycle 5-like protein [K12860]
BCAS2 (108528117): pre-mRNA-splicing factor SPF27 [K12861]
PLRG1 (108529037): pleiotropic regulator 1 [K12862]
CWC15 (108535742): protein CWC15 [K12863]
CTNNBL1 (108519843): beta-catenin-like protein 1 [K12864]
PQBP1 (108539568): polyglutamine-binding protein 1 [K12865]
WBP11 (108530548): LOW QUALITY PROTEIN: WW domain-binding protein 11 [K12866]
108525988: pre-mRNA-splicing factor SYF1 [K12867]
XAB2 (108534542): pre-mRNA-splicing factor SYF1 [K12867]
SYF2 (108538432): pre-mRNA-splicing factor SYF2 [K12868]
CRNKL1 (108536484): crooked neck-like protein 1 [K12869]
ISY1 (108537476): pre-mRNA-splicing factor ISY1 [K12870]
CCDC12 (108517647): coiled-coil domain-containing protein 12 [K12871]
RBM22 (108532037): pre-mRNA-splicing factor RBM22/SLT11 [K12872]
BUD31 (108538145): bud site selection protein 31 [K12873]
AQR (108543687): intron-binding protein aquarius [K12874]
ACIN1 (108523549): apoptotic chromatin condensation inducer in the nucleus [K12875]
RBM8A (108531424): RNA-binding protein 8A [K12876]
MAGOH (108531226): protein mago nashi [K12877]
108533747: protein mago nashi [K12877]
MAGOHB (108542151): protein mago nashi [K12877]
THOC1 (108530563): THO complex subunit 1 [K12878]
THOC2 (108524233): THO complex subunit 2 [K12879]
THOC3 (108523470): THO complex subunit 3 [K12880]
ALYREF (108534261): THO complex subunit 4 [K12881]
NCBP1 (108539106): nuclear cap-binding protein subunit 1 isoform X1 [K12882]
HNRNPC (108516156): heterogeneous nuclear ribonucleoprotein C1/C2 [K12884]
RBMXL1 (108514580): heterogeneous nuclear ribonucleoprotein G [K12885]
108519800: heterogeneous nuclear ribonucleoprotein G [K12885]
108530474: LOW QUALITY PROTEIN: heterogeneous nuclear ribonucleoprotein K-like [K12886]
108539583: LOW QUALITY PROTEIN: heterogeneous nuclear ribonucleoprotein K-like [K12886]
HNRNPM (108534509): heterogeneous nuclear ribonucleoprotein M [K12887]
108540875: heterogeneous nuclear ribonucleoprotein M [K12887]
HNRNPU (108528550): heterogeneous nuclear ribonucleoprotein U [K12888]
SRSF1 (108521646): serine/arginine-rich splicing factor 1 [K12890]
108523877: serine/arginine-rich splicing factor 2/8 [K12891]
SRSF8 (108535724): serine/arginine-rich splicing factor 2/8 [K12891]
SRSF2 (108537391): serine/arginine-rich splicing factor 2/8 [K12891]
SRSF3 (108528335): serine/arginine-rich splicing factor 3 [K12892]
SRSF5 (108520276): serine/arginine-rich splicing factor 4/5/6 [K12893]
SRSF4 (108530044): serine/arginine-rich splicing factor 4/5/6 [K12893]
SRSF6 (108533396): serine/arginine-rich splicing factor 4/5/6 [K12893]
SRSF7 (108520872): serine/arginine-rich splicing factor 7 [K12896]
TRA2B (108525460): transformer-2 protein homolog beta isoform X1 [K12897]
TRA2A (108529780): transformer-2 protein homolog alpha [K12897]
SRSF10 (108538426): LOW QUALITY PROTEIN: serine/arginine-rich splicing factor 10 [K12900]
EIF4A3 (108534152): eukaryotic initiation factor 4A-III [K13025; EC 5.6.2.7]
SF1 (108542940): splicing factor 1 [K13095]
FUS (108528462): RNA-binding protein FUS isoform X1 [K13098]
GPKOW (108521370): G patch domain and KOW motifs-containing protein [K13101]
BUD13 (108536410): pre-mRNA-splicing factor CWC26 [K13106]
RBMX2 (108518872): RNA-binding motif protein, X-linked 2 [K13107]
SNIP1 (108542217): smad nuclear-interacting protein 1 [K13108]
THOC5 (108517571): THO complex subunit 5 [K13174]
THOC6 (108523338): THO complex subunit 6 [K13175]
THOC7 (108531535): THO complex subunit 7 [K13176]
CASC3 (108527800): protein CASC3 [K14323]
SRSF9 (108529620): serine/arginine-rich splicing factor 9 [K21123]
CWC25 (108533957): pre-mRNA-splicing factor CWC25 [K28450]
YJU2 (108512130): splicing factor YJU2 [K28527]

The pathway described above: Spliceosome - Rhinopithecus bieti (black snub-nosed monkey)
KEGG pathway rbb03040
Class: Genetic Information Processing > Transcription
